A KEGG organism pathway
Organism: Micromonospora robiginosa (Prokaryotes > Bacteria > Actinomycetota > Micromonospora)
The steps and any description are KEGG's general ones. This genome's genes are matched to them by orthology.

## Reactions
- L-Glutamate => L-Glutamyl 5-phosphate. ATP + L-Glutamate <=> ADP + L-Glutamyl 5-phosphate (R00239, EC 2.7.2.11). Catalysed by glutamate 5-kinase: proB (H1D33_03350).
- L-Glutamyl 5-phosphate => L-Glutamate 5-semialdehyde. L-Glutamate 5-semialdehyde + Orthophosphate + NADP+ <=> L-Glutamyl 5-phosphate + NADPH + H+ (R03313, EC 1.2.1.41). Catalysed by glutamate-5-semialdehyde dehydrogenase: H1D33_03355.

Name of this pathway: Carbapenem biosynthesis - Micromonospora robiginosa
KEGG pathway mfeu00332
Class: Metabolism > Biosynthesis of other secondary metabolites

Carbapenems are broad-spectrum beta-lactam antibiotics, which are often considered as the antibiotics of last resort. A naturally occurring carbapenem, thienamycin, was first discovered in Streptomyces cattleya. This diagram shows how a simple carbapenem, carbapenem-3-carboxylate, is synthesized from malonyl-CoA and pyrroline-5-carboxylate. For structurally complex carbapenems, such as thienamycin, olivanic acid, epi-thienamycin and carbapenems of the OA-6129 group, uncertainty remains about the mechanism and timing for the inversion of the C-5 carbapenam bridgehead, the desaturation of the C-2/C-3 bond and the attachment of the C-2 and C-6 side chains.
